One subsystem of 16bestgem Saccharina japonica, a genome-scale metabolic model of Saccharina japonica: 3 reactions and 4 genes.

- H+ + 2 pyruvate => (S)-2-acetolactate + CO2 in the cytosol. (S)-2-acetolactate pyruvate-lyase (carboxylating), encoded by SJ16215.
- (S)-2-acetolactate + NADPH + H+ => (2R)-2,3-dihydroxy-3-methylbutanoate + NADP+ in the cytosol. (R)-2,3-Dihydroxy-3-methylbutanoate:NADP+ oxidoreductase (isomerizing), encoded by (SJ10245) or (SJ10760).
- (2R)-2,3-dihydroxy-3-methylbutanoate => 3-methyl-2-oxobutanoate + H2O in the cytosol. (R)-2,3-Dihydroxy-3-methylbutanoate hydro-lyase, encoded by SJ19719.

Subsystem: pyruvate fermentation to isobutanol (engineered)